Nitrate reduction (assimilation) in Methylacidiphilum infernorum V4

Class: Nitrogen metabolism. Proteins placed by automatic annotation (unreviewed entries).

Other members. Genes: nirB (Minf_1093, A9QPG9)
